Cysteine Metabolism in Devosia soli GH2 10
Subsystem of EMBL GEMs Devosia soli GH2 10, a genome-scale metabolic model of Devosia soli GH2 10. It holds 12 reactions and 18 genes.
The model file names no subsystems; reactions are grouped by the subsystem or pathway that their identifiers have in BiGG, VMH, KEGG or MetaCyc, so a group may be only a fragment of its pathway.

1. Alanyl aminopeptidase (cys-gly) (AMPTASECG), EC 3.4.13.18
   Cys-Gly + H2O => L-Cysteine + Glycine  (cytosol)
   Genes: WP_046141611.1 or WP_046144484.1

2. Cysteine synthase  Thiosulfate (AHSERL4), EC 2.5.1.47, 2.5.1.49, 4.2.99.8
   O-Acetyl-L-serine + Reduced thioredoxin + Thiosulfate <=> Acetate + L-Cysteine + H+ + Sulfite + Oxidized thioredoxin  (cytosol)

3. Cysteine Desulfhydrase (CYSDS), EC 4.4.1.8
   L-Cysteine + H2O => Hydrogen sulfide + Ammonium + Pyruvate  (cytosol)
   Genes: WP_046141255.1

4. Cysteine synthase (CYSS), EC 2.5.1.65
   O-Acetyl-L-serine + Hydrogen sulfide => Acetate + L-Cysteine + H+  (cytosol)
   Genes: WP_046141248.1 or WP_046142692.1

5. Sulfite reductase  NADPH2 (SULR), EC 1.8.1.2
   5 H+ + 3 NADPH + Sulfite => 3 H2O + Hydrogen sulfide + 3 NADP+  (cytosol)

6. Sulfate adenyltransferase (SADT2), EC 2.7.7.4
   ATP + GTP + H2O + Sulfate => Adenosine 5'-phosphosulfate + GDP + Phosphate + Diphosphate  (cytosol)
   Genes: WP_046141111.1

7. Adenylyl-sulfate kinase (ADSK), EC 2.7.1.25
   Adenosine 5'-phosphosulfate + ATP => ADP + H+ + 3'-Phosphoadenylyl sulfate  (cytosol)
   Genes: WP_052951883.1

8. Phosphoadenylyl-sulfate reductase (thioredoxin) (PAPSR), EC 1.8.4.8
   3'-Phosphoadenylyl sulfate + Reduced thioredoxin => 2 H+ + Adenosine 3',5'-bisphosphate + Sulfite + Oxidized thioredoxin  (cytosol)
   Genes: WP_046142452.1 or WP_046142814.1 or WP_083982458.1

9. 3',5'-bisphosphate nucleotidase (BPNT), EC 3.1.3.7
   H2O + Adenosine 3',5'-bisphosphate => AMP + Phosphate  (cytosol)
   Genes: WP_046141849.1 or WP_046144374.1 or WP_052951486.1

10. Phosphoadenylyl-sulfate reductase (glutaredoxin) (PAPSR2), EC 1.8.4.8
   Glutaredoxin (reduced) + 3'-Phosphoadenylyl sulfate => Glutaredoxin (oxidized) + 2 H+ + Adenosine 3',5'-bisphosphate + Sulfite  (cytosol)
   Genes: WP_046141924.1 or WP_046143308.1

11. Serine O-acetyltransferase (SERAT), EC 2.3.1.30
   Acetyl-CoA + L-Serine <=> O-Acetyl-L-serine + CoA  (cytosol)
   Genes: WP_046141890.1 or WP_083982855.1

12. O-acetyl-L-serine sulfhydrylase (SLCYSS), EC 2.5.1.47
   O-Acetyl-L-serine + Thiosulfate => Acetate + S-Sulfo-L-cysteine  (cytosol)
   Genes: WP_046144805.1

Genes: WP_052951883.1, WP_046141611.1, WP_046144484.1, WP_046141849.1, WP_046144374.1, WP_052951486.1, WP_046141255.1, WP_046141248.1, WP_046142692.1, WP_046142452.1, WP_046142814.1, WP_083982458.1, WP_046141924.1, WP_046143308.1, WP_046141111.1, WP_046141890.1, WP_083982855.1, WP_046144805.1